Organism: Cicer arietinum ICC4958
Source: Carietinum_icc4958Cyc enzyme list, placed on PMN pathways by enzyme name (computationally predicted pathway/genome database)

Reactions in order:
1. dioxygen + α-linolenate => 13(S)-HPOTE (EC 1.13.11.12)
   enzyme: linolenate 13S-lipoxygenase, encoded by Ca_13474, Ca_13505, Ca_25831, Ca_16307, Ca_02923, Ca_18641, Ca_18642
2. 13(S)-HPOTE => H2O + (9Z,13S,15Z)-12,13-epoxyoctadeca-9,11,15-trienoate (EC 4.2.1.92)
   enzyme: allene oxide synthase, encoded by Ca_14999, Ca_26426, Ca_09148, Ca_18735, Ca_18753
3. (9Z,13S,15Z)-12,13-epoxyoctadeca-9,11,15-trienoate => 12-oxo-cis-10,15-phytodienoate (EC 5.3.99.6)
   enzyme: allene oxide cyclase, encoded by Ca_27206, Ca_21690, Ca_18735, Ca_18753
4. H+ + NADPH + 12-oxo-cis-10,15-phytodienoate => NADP+ + 3-oxo-2-(cis-2'-pentenyl)-cyclopentane-1-octanoate (EC 1.3.1.42)
   enzyme: 12-oxophytodienoate reductase, encoded by Ca_14516, Ca_14591, Ca_21605, Ca_22226, Ca_22227, Ca_22397, Ca_22725, Ca_22731
5. 3-oxo-2-(cis-2'-pentenyl)-cyclopentane-1-octanoate + coenzyme A + ATP => 3-oxo-2-(cis-2'-pentenyl)-cyclopentane-1-octanoyl-CoA + AMP + diphosphate (EC 6.2.1)
   enzyme: 3-oxo-2-(2'-[Z]-pentenyl)cyclopentane-1-octanoate CoA ligase, encoded by Ca_13354, Ca_06214, Ca_00495, Ca_25735, Ca_27192, Ca_08478, Ca_04146, Ca_10013, Ca_22437, Ca_22438
6. 3-oxo-2-(cis-2'-pentenyl)-cyclopentane-1-octanoyl-CoA + dioxygen => 3-oxo-2-(cis-2'-pentenyl)-cyclopentane-1-(E-octa-2-enoyl)-CoA + hydrogen peroxide (EC 1.3.3.6)
   enzyme: fatty-acyl coenzyme A oxidase, encoded by Ca_23315, Ca_20974, Ca_20975, Ca_21010
7. 3-oxo-2-(cis-2'-pentenyl)-cyclopentane-1-(E-octa-2-enoyl)-CoA + H2O => 3-oxo-2-(cis-2'-pentenyl)-cyclopentane-1-(3R-hydroxyoctanoyl)-CoA (EC 4.2.1.17)
   no enzyme is linked to this step in the database
8. NAD+ + 3-oxo-2-(cis-2'-pentenyl)-cyclopentane-1-(3R-hydroxyoctanoyl)-CoA => NADH + H+ + 3-oxo-2-(cis-2'-pentenyl)-cyclopentane-1-(3-oxooctanoyl)-CoA (EC 1.1.1.35)
   no enzyme is linked to this step in the database
9. 3-oxo-2-(cis-2'-pentenyl)-cyclopentane-1-(3-oxooctanoyl)-CoA + coenzyme A => 3-oxo-2-(cis-2'-pentenyl)-cyclopentane-1-hexanoyl-CoA + acetyl-CoA (EC 2.3.1.16)
   no enzyme is linked to this step in the database
10. 3-oxo-2-(cis-2'-pentenyl)-cyclopentane-1-hexanoyl-CoA + dioxygen => 3-oxo-2-(cis-2'-pentenyl)-cyclopentane-1-(E-hexa-2-enoyl)-CoA + hydrogen peroxide (EC 1.3.3.6)
   enzyme: fatty-acyl coenzyme A oxidase, encoded by Ca_23315, Ca_20974, Ca_20975, Ca_21010
11. 3-oxo-2-(cis-2'-pentenyl)-cyclopentane-1-(E-hexa-2-enoyl)-CoA + H2O => 3-oxo-2-(cis-2'-pentenyl)-cyclopentane-1-(3R-hydroxyhexanoyl)-CoA (EC 4.2.1.17)
   no enzyme is linked to this step in the database
12. NAD+ + 3-oxo-2-(cis-2'-pentenyl)-cyclopentane-1-(3R-hydroxyhexanoyl)-CoA => NADH + H+ + 3-oxo-2-(cis-2'-pentenyl)-cyclopentane-1-(3-oxohexanoyl)-CoA (EC 1.1.1.35)
   no enzyme is linked to this step in the database
13. 3-oxo-2-(cis-2'-pentenyl)-cyclopentane-1-(3-oxohexanoyl)-CoA + coenzyme A => 3-oxo-2-(cis-2'-pentenyl)-cyclopentane-1-butanoyl-CoA + acetyl-CoA (EC 2.3.1.16)
   no enzyme is linked to this step in the database
14. 3-oxo-2-(cis-2'-pentenyl)-cyclopentane-1-butanoyl-CoA + dioxygen => 3-oxo-2-(cis-2'-pentenyl)-cyclopentane-1-(E-buta-2-enoyl)-CoA + hydrogen peroxide (EC 1.3.3.6)
   no enzyme is linked to this step in the database
15. 3-oxo-2-(cis-2'-pentenyl)-cyclopentane-1-(E-buta-2-enoyl)-CoA + H2O => 3-oxo-2-(cis-2'-pentenyl)-cyclopentane-1-(3R-hydroxybutanoyl)-CoA (EC 4.2.1.17)
   no enzyme is linked to this step in the database
16. NAD+ + 3-oxo-2-(cis-2'-pentenyl)-cyclopentane-1-(3R-hydroxybutanoyl)-CoA => NADH + H+ + 3-oxo-2-(cis-2'-pentenyl)-cyclopentane-1-(3-oxobutanoyl)-CoA (EC 1.1.1.35)
   no enzyme is linked to this step in the database
17. 3-oxo-2-(cis-2'-pentenyl)-cyclopentane-1-(3-oxobutanoyl)-CoA + coenzyme A => (+)-7-epi-jasmonoyl-CoA + acetyl-CoA (EC 2.3.1.16)
   no enzyme is linked to this step in the database
18. (+)-7-epi-jasmonoyl-CoA + H2O => H+ + (+)-7-epi-jasmonate + coenzyme A (EC 3.1.2.20)
   no enzyme is linked to this step in the database
19. (+)-7-epi-jasmonate <=> (-)-jasmonate (spontaneous)

Genes (36): Ca_13474, Ca_13505, Ca_25831, Ca_16307, Ca_02923, Ca_18641, Ca_18642, Ca_14999, Ca_26426, Ca_09148, Ca_18735, Ca_18753, Ca_27206, Ca_21690, Ca_14516, Ca_14591, Ca_21605, Ca_22226, Ca_22227, Ca_22397, Ca_22725, Ca_22731, Ca_13354, Ca_06214, Ca_00495, Ca_25735, Ca_27192, Ca_08478, Ca_04146, Ca_10013, Ca_22437, Ca_22438, Ca_23315, Ca_20974, Ca_20975, Ca_21010

Pathway name: jasmonic acid biosynthesis

Identifier: PWY-735
Synonyms: jasmonate biosynthesis
Pathway class: Jasmonate Biosynthesis; Fatty Acid Derivative Biosynthesis
Evidence in the reference record: computational

Summary (from the reference record of this pathway):
Jasmonic acid (JA), its cyclic precursors and derivatives are collectively referred to as jasmonates (JAs). Jasmonates are important intracellular regulators mediating diverse developmental processes, such as seed germination, flower and fruit development, leaf abscission, and senescence [PMID 11607536]. In addition, jasmonates induce plant defense responses against a group of pathogens [PMID 10066616] and mechanical or herbivorous insect-driven wounding [PMID 1594598]. JA biosynthesis starts with the conversion of linolenate to 12-oxo-phytodienoate (OPDA) in the chloroplast, by sequential actions of lipoxygenase (LOX), allene oxide synthase (AOS) and allene oxide cyclase (AOC). OPDA once formed in the chloroplast needs to be transported into the peroxisome where it is reduced by OPDA reductase to give rise to 3-oxo-2(cis-2'-pentenyl)-cyclopentane-1-octanoate (OPC8). OPC8, in its CoA form, is converted to JA by shortening six carbons from the octanoate side chain via three cycles of beta oxidation. The final steps of JA synthesis is catalyzed by three core enzymes of the beta-oxidation cycle, acyl-CoA oxidase (ACX), multifunctional protein containing 2-trans-enoyl-CoA hydratase and 3-hydroxyacyl-CoA dehydrogenase activities, and 3-ketoacyl-CoA thiolase (KAT). JA biosynthesis is regulated at the transcriptional level. Strong correlation of gene expression of the Arabidopsis OPR3 (At2g06050) with 13-LOX (At1g72520, At1g17420), AOC (At3g25780), AOS (At5g42650) and OPCL1 (At1g20510) was reported in [PMID 16963437].
